Glycerophospholipid metabolism - Campylobacter mucosalis
KEGG pathway cmuc00564
Organism: Campylobacter mucosalis (Prokaryotes > Bacteria > Campylobacterota > Campylobacter)
Genes are placed on KEGG's reference pathway by orthology. The organism may not use every step.
Class: Metabolism > Lipid metabolism

Phosphatidylethanolamine (PE) biosynthesis, PA => PS => PE (module M00093, complete in this genome)
1) Phosphatidate => CDP-diacylglycerol. CTP + Phosphatidate <=> Diphosphate + CDP-diacylglycerol (R01799, EC 2.7.7.41). Catalysed by phosphatidate cytidylyltransferase: cdsA (CMCT_0221).
2) CDP-diacylglycerol => Phosphatidylserine. CDP-diacylglycerol + L-Serine <=> CMP + Phosphatidylserine (R01800, EC 2.7.8.8). Catalysed by CDP-diacylglycerol---serine O-phosphatidyltransferase: pssA (CMCT_0331).
3) Phosphatidylserine => Phosphatidylethanolamine. Phosphatidylserine <=> Phosphatidylethanolamine + CO2 (R02055, EC 4.1.1.65). Catalysed by phosphatidylserine decarboxylase: CMCT_0330, psd (CMCT_0576).

Further reactions
  1,2-Diacyl-sn-glycerol => Phosphatidate. ATP + 1,2-Diacyl-sn-glycerol <=> ADP + Phosphatidate (R02240, EC 2.7.1.107). Catalysed by diacylglycerol kinase (ATP): dgkA (CMCT_1654).
  Phosphatidylcholine => 1-Acyl-sn-glycero-3-phosphocholine. Phosphatidylcholine + H2O <=> 1-Acyl-sn-glycero-3-phosphocholine + Fatty acid (R01315, EC 3.1.1.4). Catalysed by phospholipase A1/A2: pldA (CMCT_0227).
  Phosphatidylcholine => 2-Acyl-sn-glycero-3-phosphocholine. Phosphatidylcholine + H2O <=> 2-Acyl-sn-glycero-3-phosphocholine + Fatty acid (R01316, EC 3.1.1.32). Catalysed by phospholipase A1/A2: pldA.
  sn-Glycerol 3-phosphate <=> Glycerone phosphate. sn-Glycerol 3-phosphate + NAD+ <=> Glycerone phosphate + NADH + H+ (R00842, EC 1.1.1.94). Catalysed by glycerol-3-phosphate dehydrogenase (NAD(P)+): gpsA (CMCT_0862).
  1-Acyl-sn-glycerol 3-phosphate => Phosphatidate. Phosphatidate + CoA <=> 1-Acyl-sn-glycerol 3-phosphate + Acyl-CoA (R02241, EC 2.3.1.51). Catalysed by 1-acyl-sn-glycerol-3-phosphate acyltransferase: plsC (CMCT_0946).
  sn-Glycerol 3-phosphate <=> Glycerone phosphate. sn-Glycerol 3-phosphate + NADP+ <=> Glycerone phosphate + NADPH + H+ (R00844, EC 1.1.1.94). Catalysed by glycerol-3-phosphate dehydrogenase (NAD(P)+): gpsA.
  sn-Glycerol 3-phosphate => 1-Acyl-sn-glycerol 3-phosphate. Acyl phosphate + sn-Glycerol 3-phosphate <=> 1-Acyl-sn-glycerol 3-phosphate + Orthophosphate (R12241, EC 2.3.1.275). Catalysed by acyl phosphate:glycerol-3-phosphate acyltransferase: plsY (CMCT_1514).
  Phosphatidylserine => 2-Acyl-sn-glycero-3-phosphoserine. Phosphatidylserine + H2O <=> 2-Acyl-sn-glycero-3-phosphoserine + Fatty acid (R04034, EC 3.1.1.32). Catalysed by phospholipase A1/A2: pldA.
  Phosphatidylethanolamine => 1-Acyl-sn-glycero-3-phosphoethanolamine. Phosphatidylethanolamine + H2O <=> 1-Acyl-sn-glycero-3-phosphoethanolamine + Fatty acid (R02053, EC 3.1.1.4). Catalysed by phospholipase A1/A2: pldA.
  Phosphatidylethanolamine => 2-Acyl-sn-glycero-3-phosphoethanolamine. Phosphatidylethanolamine + H2O <=> 2-Acyl-sn-glycero-3-phosphoethanolamine + Fatty acid (R02054, EC 3.1.1.32). Catalysed by phospholipase A1/A2: pldA.
  CDP-diacylglycerol => Phosphatidylglycerophosphate. CDP-diacylglycerol + sn-Glycerol 3-phosphate <=> CMP + Phosphatidylglycerophosphate (R01801, EC 2.7.8.5). Catalysed by CDP-diacylglycerol---glycerol-3-phosphate 3-phosphatidyltransferase: pgsA (CMCT_0878).
  Phosphatidylglycerophosphate => Phosphatidylglycerol. Phosphatidylglycerophosphate + H2O <=> Phosphatidylglycerol + Orthophosphate (R02029, EC 3.1.3.27). Catalysed by phosphatidylglycerophosphatase A: pgpA (CMCT_0612).

Modules complete in this genome
  Phosphatidylethanolamine (PE) biosynthesis, PA => PS => PE (M00093)
